Galactose metabolism in Anabaena cylindrica PCC 7122

Class: Carbohydrate metabolism. Proteins placed by automatic annotation (unreviewed entries).

Member: UDP-glucose--hexose-1-phosphate uridylyltransferase (EC 2.7.7.12). Genes: Anacy_1929 (K9ZFQ8)
  alpha-D-galactose 1-phosphate + UDP-alpha-D-glucose = alpha-D-glucose 1-phosphate + UDP-alpha-D-galactose [RHEA:13989]
Member: UDP-glucose 4-epimerase (EC 5.1.3.2). Genes: Anacy_1933 (K9ZE12), Anacy_2281 (K9ZGR9), Anacy_6114 (K9ZSN0)
  UDP-alpha-D-glucose = UDP-alpha-D-galactose [RHEA:22168]
